Organism: Nostocoides jenkinsii Ben 74. Proteins placed by automatic annotation (unreviewed entries).

Sub-pathway: XMP from IMP
Step 1 of 1: IMP dehydrogenase (EC 1.1.1.205). Genes: guaB (BN13_170006, A0A077M9B4)
  IMP + NAD(+) + H2O = XMP + NADH + H(+) [RHEA:11708]

Pathway: XMP biosynthesis via de novo pathway (purine metabolism) in Nostocoides jenkinsii Ben 74.
